L-valine degradation in Vespula pensylvanica

Class: Amino-acid degradation. Proteins placed by automatic annotation (unreviewed entries).

Member: 3-hydroxyisobutyrate dehydrogenase (EC 1.1.1.31). Genes: H0235_005283 (A0A834P984)
  3-hydroxy-2-methylpropanoate + NAD(+) = 2-methyl-3-oxopropanoate + NADH + H(+) [RHEA:17681]
Member: 3-hydroxyisobutyryl-CoA hydrolase (EC 3.1.2.4). Genes: H0235_013522 (A0A834NJ45), H0235_008003 (A0A834P2C9)
  3-hydroxy-2-methylpropanoyl-CoA + H2O = 3-hydroxy-2-methylpropanoate + CoA + H(+) [RHEA:20888]
